Protein neddylation in Mesocestoides corti

Class: Protein modification. Proteins placed by automatic annotation (unreviewed entries).

Other members. Genes: MCOS_LOCUS8208 (A0A0R3UKR2), MCOS_LOCUS9208 (A0A0R3UN52)
